L-proline biosynthesis in Paramixta manurensis

Class: Amino-acid biosynthesis. Proteins placed by automatic annotation (unreviewed entries).

Sub-pathway: L-glutamate 5-semialdehyde from L-glutamate
Step 1 of 2: glutamate 5-kinase (EC 2.7.2.11). Genes: proB (PMPD1_1016, A0A6M8U8Z6)
  L-glutamate + ATP = L-glutamyl 5-phosphate + ADP [RHEA:14877]
Step 2 of 2: glutamate-5-semialdehyde dehydrogenase (EC 1.2.1.41). Genes: proA (PMPD1_1017, A0A6M8U5T1)
  L-glutamate 5-semialdehyde + phosphate + NADP(+) = L-glutamyl 5-phosphate + NADPH + H(+) [RHEA:19541]

Sub-pathway: L-proline from L-glutamate 5-semialdehyde
Step 1 of 1: pyrroline-5-carboxylate reductase (EC 1.5.1.2). Genes: proC (PMPD1_1154, A0A6M8U8U8)
  L-proline + NADP(+) = (S)-1-pyrroline-5-carboxylate + NADPH + 2 H(+) [RHEA:14109]
  L-proline + NAD(+) = (S)-1-pyrroline-5-carboxylate + NADH + 2 H(+) [RHEA:14105]
